A KEGG organism pathway
Organism: Brucella canis ATCC 23365 (Prokaryotes > Bacteria > Alphaproteobacteria > Brucella)
Derived from the reference map by orthology, which does not show that the pathway is active here.

Genes:
  BCAN_A0957: type I secretion outer membrane protein, TolC family [K12340]
  secD (BCAN_A0905): protein-export membrane protein SecD [K12257]
  secD (BCAN_A1349): protein-export membrane protein SecD [K12257]
  secE (BCAN_A1272): preprotein translocase, SecE subunit [K03073]
  secG (BCAN_A1156): preprotein translocase, SecG subunit [K03075]
  BCAN_A1236: Hypothetical protein [K03076]
  yajC (BCAN_A0904): preprotein translocase, YajC subunit [K03210]
  oxaA (BCAN_B1044): Inner membrane protein oxaA [K03217]
  secA (BCAN_A1989): preprotein translocase, SecA subunit [K03070; EC 7.4.2.8]
  ftsY (BCAN_A1978): signal recognition particle-docking protein FtsY [K03110]
  secB (BCAN_A2118): protein-export protein SecB [K03071]
  ffh (BCAN_A1864): signal recognition particle protein [K03106; EC 3.6.5.4]
  tatA (BCAN_A0896): twin-arginine translocation protein, TatA/E family [K03116]
  tatB (BCAN_A0897): twin-arginine translocation protein TatB [K03117]
  tatC (BCAN_A0898): Sec-independent protein translocase TatC [K03118]
  BCAN_B0072: TraA protein [K03194]
  BCAN_B0071: TraC protein [K03197]
  BCAN_B0070: TraD protein [K03198]
  BCAN_B0068: P-type DNA transfer protein VirB5 [K03200]
  BCAN_B0066: TraI protein [K03202]
  BCAN_B0064: P-type conjugative transfer protein VirB9 [K03204]
  BCAN_B0067: Protein virB6 [K03201]
  BCAN_B0065: Type IV secretion system protein virB8 [K03203]
  BCAN_B0063: Protein virB10 [K03195]
  BCAN_B0069: type IV secretion/conjugal transfer ATPase, VirB4 family [K03199; EC 7.4.2.8]
  BCAN_B0062: P-type DNA transfer ATPase VirB11 [K03196; EC 7.4.2.8]

This pathway is Bacterial secretion system - Brucella canis ATCC 23365.
KEGG pathway bcs03070
Class: Environmental Information Processing > Membrane transport
